phaeogem Chordaria linearis: ethanolamine utilization
Organism: Chordaria linearis
3 reactions and 14 genes.

reaction | equation | compartment | EC | gene rule | PMID
ACETATEKIN-RXN: ATP:acetate phosphotransferase | ATP + acetate <=> ADP + acetyl phosphate | cytosol | - | C_linearis_contig25_6368_1 | -
PHOSACETYLTRANS-RXN: Acetyl-CoA:orthophosphate acetyltransferase | phosphate + acetyl-CoA <=> acetyl phosphate + CoA | cytosol | - | (C_linearis_contig47_11113_1) or (C_linearis_contig67_14006_1) | -
ALCOHOL-DEHYDROG-RXN: Ethanol:NAD+ oxidoreductase | ethanol + NAD+ <=> acetaldehyde + NADH + H+ | cytosol | - | (C_linearis_contig106_997_1) or (C_linearis_contig5_11521_1) or (C_linearis_contig111_1479_1) or (C_linearis_contig111_1489_1) or (C_linearis_contig4_9753_1) or (C_linearis_contig100_685_1) or (C_linearis_contig15_3374_1 and C_linearis_contig4_9958_1) or (C_linearis_contig15_3417_1) or (C_linearis_contig11_1384_1) or (C_linearis_contig4_9958_1) or (C_linearis_contig111_1489_1 and C_linearis_contig111_1479_1) or (C_linearis_contig17_3994_1) | -

Genes: C_linearis_contig25_6368_1, C_linearis_contig106_997_1, C_linearis_contig5_11521_1, C_linearis_contig111_1479_1, C_linearis_contig111_1489_1, C_linearis_contig4_9753_1, C_linearis_contig100_685_1, C_linearis_contig15_3374_1, C_linearis_contig4_9958_1, C_linearis_contig15_3417_1, C_linearis_contig11_1384_1, C_linearis_contig17_3994_1, C_linearis_contig47_11113_1, C_linearis_contig67_14006_1